UDP-alpha-D-glucuronate biosynthesis in Lactovum miscens

Class: Nucleotide-sugar biosynthesis. Proteins placed by automatic annotation (unreviewed entries).

Sub-pathway: UDP-alpha-D-glucuronate from UDP-alpha-D-glucose
Step 1 of 1: UDP-glucose 6-dehydrogenase (EC 1.1.1.22). Genes: HNQ37_000536 (A0A841C5N9), HNQ37_000892 (A0A841C8U2)
  UDP-alpha-D-glucose + 2 NAD(+) + H2O = UDP-alpha-D-glucuronate + 2 NADH + 3 H(+) [RHEA:23596]
